Pathway: DNA replication - Janthinobacterium svalbardensis
KEGG pathway jsv03030
Organism: Janthinobacterium svalbardensis (Prokaryotes > Bacteria > Betaproteobacteria > Janthinobacterium)
Derived from the reference map by orthology, which does not show that the pathway is active here.
Class: Genetic Information Processing > Replication and repair

[Genes]
  CNX70_14640: 3'-5' exonuclease [K02342; EC 2.7.7.7]
  CNX70_17395: DNA polymerase III subunit epsilon [K02342; EC 2.7.7.7]
  CNX70_24585: DNA polymerase III subunit alpha [K02337; EC 2.7.7.7]
  CNX70_09440: DNA polymerase III subunit gamma/tau [K02343; EC 2.7.7.7]
  holB (CNX70_16140): DNA polymerase III subunit delta' [K02341; EC 2.7.7.7]
  CNX70_27045: DNA polymerase III subunit delta [K02340; EC 2.7.7.7]
  CNX70_24030: DNA polymerase III subunit chi [K02339; EC 2.7.7.7]
  CNX70_00010: DNA polymerase III subunit beta [K02338; EC 2.7.7.7]
  CNX70_22285: replicative DNA helicase [K02314; EC 5.6.2.3]
  CNX70_24745: DNA primase [K02316; EC 2.7.7.101]
  CNX70_00270: single-stranded DNA-binding protein [K03111]
  CNX70_13445: RNase HI-like protein [K03469; EC 3.1.26.4]
  CNX70_17400: ribonuclease HI [K03469; EC 3.1.26.4]
  CNX70_13615: ribonuclease HII [K03470; EC 3.1.26.4]
  CNX70_05210: DNA polymerase I [K02335; EC 2.7.7.7]
  CNX70_13510: DNA ligase (NAD(+)) LigA [K01972; EC 6.5.1.2]
